Organism: Curtobacterium flaccumfaciens pv. flaccumfaciens BRIP 70614, genome GCF_017909455.1 (Actinomycetota); 10 of 11 orthologous groups of one pathway present.

- IlvA, Threonine deaminase (COG1171; EC 4.3.1.19): JG550_RS03995 (WP_071406124.1, 419 aa)
- IlvB, Acetolactate synthase large subunit (COG0028; EC 2.2.1.6): JG550_RS01390 (WP_209080555.1, 574 aa), JG550_RS11335 (WP_209131380.1, 607 aa)
- IlvH, Acetolactate synthase small subunit (COG0440; EC 2.2.1.6): JG550_RS11330 (WP_017888842.1, 166 aa)
- IlvC, Ketol-acid reductoisomerase (COG0059; EC 1.1.1.86): JG550_RS11325 (WP_027466530.1, 341 aa)
- IlvD, Dihydroxyacid dehydratase (COG0129; EC 4.2.1.9): JG550_RS11340 (WP_111031874.1, 564 aa)
- LeuA, Isopropylmalate synthase (COG0119; EC 2.3.3.13): JG550_RS07670 (WP_209130825.1, 591 aa)
- LeuC, 3-isopropylmalate dehydratase large subunit (COG0065; EC 4.2.1.33): JG550_RS11135 (WP_209131784.1, 485 aa)
- LeuD, 3-isopropylmalate dehydratase small subunit (COG0066; EC 4.2.1.33): JG550_RS11130 (WP_152377730.1, 198 aa)
- IlvE, Branched-chain amino acid aminotransferase (COG0115; EC 2.6.1.42): JG550_RS05565 (WP_071405576.1, 296 aa), JG550_RS11295 (WP_209051187.1, 369 aa)
- AspB, Alanine aminotransferase (COG0436; EC 2.6.1.2): JG550_RS04480 (WP_111022615.1, 372 aa), JG550_RS04645 (WP_209130233.1, 402 aa), JG550_RS07575 (WP_209130813.1, 388 aa), JG550_RS12400 (WP_209131395.1, 408 aa)
Not found in this genome: TyrB (COG1448)

Pathway or system: Isoleucine, leucine, valine biosynthesis.
